Selenocompound metabolism in Ostreococcus lucimarinus (strain CCE9901)
Subsystem of Path2Models BMID000000141000, a genome-scale metabolic model of Ostreococcus lucimarinus (strain CCE9901). It holds 12 reactions and 11 genes.
The model assigns no subsystems; reactions are grouped by the KEGG pathway of their KEGG reaction, so a group may be only a fragment of its pathway. Arrows are two-way because the pipeline did not curate directions.

- 2 H(+) + 3 H2O + 3 NADP(+) + hydrogen selenide <=> 5 H(+) + selenous acid + 3 NADPH in the intracellular. Hydrogen selenide:NADP+ oxidoreductase (EC 1.8.1.2, 1.8.1.9), encoded by OSTLU_28227 or OSTLU_29046.
- H2O + ATP + hydrogen selenide <=> H(+) + selenophosphate + AMP + phosphate in the intracellular. ATP:selenide, water phosphotransferase (EC 2.7.9.3), encoded by OSTLU_41986.
- selenophosphate + H2O + O-Phosphoseryl-tRNA(Sec) <=> 2 phosphate + L-selenocysteinyl-tRNA(Sec) in the intracellular. selenophosphate:O-phospho-L-seryl-tRNA(Sec) selenium transferase (EC 2.9.1.2), encoded by OSTLU_35440.
- H(+) + L-alanine zwitterion + an oxidized electron acceptor + hydrogen selenide <=> AH2 + L-selenocysteine zwitterion in the intracellular. L-selenocysteine selenide-lyase (L-alanine-forming) (EC 4.4.1.16), encoded by OSTLU_19438.
- H(+) + O-phosphonato-L-homoserine(2-) + L-selenocysteine zwitterion <=> H(+) + L-selenocystathionine + phosphate in the intracellular. O-phosphorylhomoserine:selenocysteine Se-(3-amino-3-carboxypropyl)transferase (EC 2.5.1.-, 2.5.1.48), encoded by CGS2 [OSTLU_17120] or CGS1 [OSTLU_33390].
- H(+) + L-selenocystathionine + succinate(2-) <=> L-selenocysteine zwitterion + O-succinyl-L-homoserinate(1-) in the intracellular. O4-succinyl-L-homoserine:L-selenocysteine Se-(3-amino-3-carboxypropyl)transferase (EC 2.5.1.48), encoded by CGS2 [OSTLU_17120] or CGS1 [OSTLU_33390].
- 2 H(+) + NH4(+) + pyruvate + selenohomocysteine <=> 2 H(+) + L-selenocystathionine + H2O in the intracellular. Selenocystathionine L-homocysteine-lyase (deaminating) (EC 4.4.1.8), encoded by CBL1 [OSTLU_88245].
- 2 H(+) + selenic acid + ATP <=> 2 H(+) + diphosphate(3-) + adenosine 5'-phosphoselenate in the intracellular. ATP:selenate adenylyltransferase (EC 2.7.7.4), encoded by ATS1 [OSTLU_37879].
- diphosphate(3-) + AMP + Sem-tRNA(Met) <=> L-selenomethionine + ATP + tRNA(Met) in the intracellular. Selenomethionine:tRNAMet ligase (AMP-forming) (EC 6.1.1.10), encoded by OSTLU_36966.
- 5 H(+) + L-selenomethionine + tetrahydropteroyltri-L-glutamate(4-) <=> 5 H(+) + selenohomocysteine + 5-methyltetrahydropteroyltri-L-glutamate(4-) in the intracellular. 5-methyltetrahydropteroyltri-L-glutamate:L-selenohomocysteine Se-methyltransferase (EC 2.1.1.13, 2.1.1.14), encoded by metH [OSTLU_45056].
- H2O + Se-methyl-L-selenocysteine zwitterion <=> NH4(+) + pyruvate + methylselenol in the intracellular. Se-methyl-L-selenocysteine methaneselenol-lyase (deaminating; pyruvate-forming) (EC 4.4.1.16), encoded by OSTLU_19438.
- 2 H2O + 2 NADP(+) + methylselenol <=> 2 H(+) + Methylselenic acid + 2 NADPH in the intracellular. methaneselenol:NADP+ oxidoreductase (EC 1.8.1.9), encoded by OSTLU_28227 or OSTLU_29046.